Hydrogen sulfide biosynthesis in Trujillonella endophytica

Class: Sulfur metabolism. Proteins placed by automatic annotation (unreviewed entries).

Sub-pathway: sulfite from sulfate
Step 2 of 3: adenylyl-sulfate kinase (EC 2.7.1.25). Genes: cysC (SAMN05660991_01620, A0A1H8SDC8)
  adenosine 5'-phosphosulfate + ATP = 3'-phosphoadenylyl sulfate + ADP + H(+) [RHEA:24152]
